Organism: Cucurbita maxima. Proteins placed by automatic annotation (unreviewed entries).

Other members. Genes: LOC111488224 (A0A6J1JMI6), LOC111497938 (A0A6J1KR83)

Pathway: 7,8-dihydroneopterin triphosphate biosynthesis (cofactor biosynthesis) in Cucurbita maxima.
